Coenzyme metabolism > chlorophyll metabolism > chlorophyll biosynthesis > magnesium-chelatase complex > component CHLH
Chenopodium quinoa, MapMan bin assignment (MapMan store resource 546)

Identifier: 7.13.1.1.2
Parent bin: Coenzyme metabolism > chlorophyll metabolism > chlorophyll biosynthesis > magnesium-chelatase complex

Genes assigned to this bin (2):
- aur62024447-ra
- aur62026037-ra
